Organism: Lichenihabitans psoromatis PAMC 29148, genome GCF_004323635.1 (Alphaproteobacteria); 10 of 18 orthologous groups of one pathway present.

- Glk, Glucokinase (COG0837; EC 2.7.1.2): EY713_RS22610 (WP_165490979.1, 331 aa)
  D-glucose + ATP = D-glucose 6-phosphate + ADP + H(+)
- Pgi, Glucose-6-phosphate isomerase (COG0166; EC 5.3.1.9): EY713_RS20450 (WP_245573043.1, 525 aa)
  alpha-D-glucose 6-phosphate = beta-D-fructose 6-phosphate
- RbsK, 6-phosphofructokinase, ribokinase family (COG0524; EC 2.7.1.11): EY713_RS00945 (WP_131113148.1, 318 aa), EY713_RS03950 (WP_131113663.1, 299 aa), EY713_RS05110 (WP_131113862.1, 303 aa), EY713_RS07195 (WP_131114205.1, 315 aa), EY713_RS11485 (WP_131114953.1, 336 aa), EY713_RS19200 (WP_165491196.1, 294 aa), EY713_RS19435 (WP_131118314.1, 642 aa), EY713_RS20600 (WP_165491209.1, 323 aa)
  beta-D-fructose 6-phosphate + ATP = beta-D-fructose 1,6-bisphosphate + ADP + H(+)
- Fba1, Fructose bisphosphate aldolase, class I (COG3588; EC 4.1.2.13): EY713_RS05075 (WP_131113855.1, 298 aa), EY713_RS15685 (WP_131116452.1, 343 aa)
  beta-D-fructose 1,6-bisphosphate = D-glyceraldehyde 3-phosphate + dihydroxyacetone phosphate
- TpiA, Triosephosphate isomerase (COG0149; EC 5.3.1.1): EY713_RS02095 (WP_131113349.1, 258 aa), EY713_RS15710 (WP_131116467.1, 228 aa), EY713_RS18015 (WP_131117584.1, 251 aa)
  D-glyceraldehyde 3-phosphate = dihydroxyacetone phosphate
- GapA, Glyceraldehyde-3-phosphate dehydrogenase (COG0057; EC 1.2.1.12): EY713_RS07555 (WP_131114257.1, 335 aa)
  D-glyceraldehyde 3-phosphate + phosphate + NAD(+) = (2R)-3-phospho-glyceroyl phosphate + NADH + H(+)
- Pgk, 3-phosphoglycerate kinase (COG0126; EC 2.7.2.3): EY713_RS07560 (WP_131119433.1, 395 aa)
  (2R)-3-phosphoglycerate + ATP = (2R)-3-phospho-glyceroyl phosphate + ADP
- GpmI, Phosphoglycerate mutase, BPG-independent (COG0696; EC 5.4.2.12): EY713_RS01650 (WP_131113267.1, 508 aa)
  (2R)-2-phosphoglycerate = (2R)-3-phosphoglycerate
- Eno, Enolase (COG0148; EC 4.2.1.11): EY713_RS17865 (WP_131117499.1, 429 aa)
  (2R)-2-phosphoglycerate = phosphoenolpyruvate + H2O
- PykF, Pyruvate kinase (COG0469; EC 2.7.1.40): EY713_RS01720 (WP_131113280.1, 470 aa)
  pyruvate + ATP = phosphoenolpyruvate + ADP + H(+)
Not found in this genome: Hxk (COG5026), OxdD (COG2140), PfkA (COG0205), Pfk2 (COG4809), Fba (COG0191), FbaB (COG1830), GpmA (COG0588), ApgM (COG3635)

Pathway or system: Glycolysis.
